Organism: Teratosphaeria nubilosa. Proteins placed by automatic annotation (unreviewed entries).

Sub-pathway: (R)-pantoate from 3-methyl-2-oxobutanoate
Step 1 of 2: 3-methyl-2-oxobutanoate hydroxymethyltransferase (EC 2.1.2.11). Genes: EJ03DRAFT_324759 (A0A6G1LHI1)
  (6R)-5,10-methylene-5,6,7,8-tetrahydrofolate + 3-methyl-2-oxobutanoate + H2O = 2-dehydropantoate + (6S)-5,6,7,8-tetrahydrofolate [RHEA:11824]

Sub-pathway: (R)-pantothenate from (R)-pantoate and beta-alanine
Step 1 of 1: pantoate--beta-alanine ligase (AMP-forming) (EC 6.3.2.1). Genes: EJ03DRAFT_275855 (A0A6G1L5R3)
  (R)-pantoate + beta-alanine + ATP = (R)-pantothenate + AMP + diphosphate + H(+) [RHEA:10912]

Pathway: (R)-pantothenate biosynthesis (cofactor biosynthesis) in Teratosphaeria nubilosa.
